A KEGG organism pathway
Organism: Neobacillus novalis (Prokaryotes > Bacteria > Bacilli > Neobacillus)
The steps and any description are KEGG's general ones. This genome's genes are matched to them by orthology.

Interactions and regulation (reference wiring, genes placed by orthology):
dltD binds dltB.
dltC binds D-Alanine.

Genes:
QNH39_15695: N-acetylmuramoyl-L-alanine amidase [K01448; EC 3.5.1.28]
QNH39_19615: SH3 domain-containing protein [K01448; EC 3.5.1.28]
QNH39_23515: N-acetylmuramoyl-L-alanine amidase [K01448; EC 3.5.1.28]
cwlD (QNH39_00920): N-acetylmuramoyl-L-alanine amidase CwlD [K01448; EC 3.5.1.28]
QNH39_15995: S1C family serine protease [K04771; EC 3.4.21.107]
dltA (QNH39_11000): D-alanine--poly(phosphoribitol) ligase subunit DltA [K03367; EC 6.1.1.13]
dltB (QNH39_10995): D-alanyl-lipoteichoic acid biosynthesis protein DltB [K03739]
dltC (QNH39_10990): D-alanine--poly(phosphoribitol) ligase subunit 2 [K14188; EC 6.1.1.13]
dltD (QNH39_10985): D-alanyl-lipoteichoic acid biosynthesis protein DltD [K03740]
mprF (QNH39_16485): bifunctional lysylphosphatidylglycerol flippase/synthetase MprF [K14205; EC 2.3.2.3]
mprF (QNH39_05000): bifunctional lysylphosphatidylglycerol flippase/synthetase MprF [K14205; EC 2.3.2.3]

Name of this pathway: Cationic antimicrobial peptide (CAMP) resistance - Neobacillus novalis
KEGG pathway nnv01503
Class: Human Diseases > Drug resistance: antimicrobial
